Cysteine and methionine metabolism - Nitratidesulfovibrio liaohensis
KEGG pathway clih00270
Organism: Nitratidesulfovibrio liaohensis (Prokaryotes > Bacteria > Thermodesulfobacteriota > Nitratidesulfovibrio)
The steps and any description are KEGG's general ones. This genome's genes are matched to them by orthology.
Only part of this genome's gene assignments is listed here.
Class: Metabolism > Amino acid metabolism

Cysteine and methionine are sulfur-containing amino acids. Cysteine is synthesized from serine through different pathways in different organism groups. In bacteria and plants, cysteine is converted from serine (via acetylserine) by transfer of hydrogen sulfide. In animals, methionine-derived homocysteine is used as sulfur source and its condensation product with serine (cystathionine) is converted to cysteine. Cysteine is metabolized to pyruvate in multiple routes. Methionine is an essential amino acid, which animals cannot synthesize. In bacteria and plants, methionine is synthesized from aspartate. S-Adenosylmethionine (SAM), synthesized from methionine and ATP, is a methyl group donor in many important transfer reactions including DNA methylation for regulation of gene expression. SAM may also be used to regenerate methionine in the methionine salvage pathway.

Cysteine biosynthesis, serine => cysteine (module M00021, complete in this genome):
1) L-Serine <=> O-Acetyl-L-serine. L-Serine + Acetyl-CoA <=> O-Acetyl-L-serine + CoA (R00586, EC 2.3.1.30). Catalysed by serine O-acetyltransferase: KPS_003078.
2) O-Acetyl-L-serine + Hydrogen sulfide => L-Cysteine. O-Acetyl-L-serine + Hydrogen sulfide <=> L-Cysteine + Acetate (R00897, EC 2.5.1.47). Catalysed by cysteine synthase: cysK (KPS_003079).

Methionine biosynthesis, aspartate => homoserine => methionine (module M00017, partly present):
1) L-Aspartate => 4-Phospho-L-aspartate. ATP + L-Aspartate <=> ADP + 4-Phospho-L-aspartate (R00480, EC 2.7.2.4). Catalysed by aspartate kinase: KPS_000375.
2) 4-Phospho-L-aspartate => L-Aspartate 4-semialdehyde. L-Aspartate 4-semialdehyde + Orthophosphate + NADP+ <=> 4-Phospho-L-aspartate + NADPH + H+ (R02291, EC 1.2.1.11). Catalysed by aspartate-semialdehyde dehydrogenase: KPS_002822.
3) L-Aspartate 4-semialdehyde <=> L-Homoserine. L-Homoserine + NAD+ <=> L-Aspartate 4-semialdehyde + NADH + H+ (R01773, EC 1.1.1.3). Catalysed by homoserine dehydrogenase: KPS_001693. Alternatively: L-Homoserine + NADP+ <=> L-Aspartate 4-semialdehyde + NADPH + H+ (R01775, EC 1.1.1.3). Catalysed by homoserine dehydrogenase: KPS_001693.
4) L-Homoserine <=> O-Succinyl-L-homoserine. Reaction R01777.
5) O-Succinyl-L-homoserine => L-Cystathionine. Reaction R03260.
6) From the product of step 3: L-Homoserine => O-Phospho-L-homoserine. Reaction R01771.
7) O-Phospho-L-homoserine => L-Cystathionine. Reaction R13363.
8) L-Cystathionine => L-Homocysteine. L-Cystathionine + H2O <=> L-Homocysteine + Ammonia + Pyruvate (R01286, EC 4.4.1.13). Catalysed by cysteine-S-conjugate beta-lyase: KPS_002067.
9) L-Homocysteine => L-Methionine. 5-Methyltetrahydrofolate + L-Homocysteine <=> Tetrahydrofolate + L-Methionine (R00946, EC 2.1.1.13). Catalysed by 5-methyltetrahydrofolate--homocysteine methyltransferase: KPS_000594. Alternatively: 5-Methyltetrahydropteroyltri-L-glutamate + L-Homocysteine <=> Tetrahydropteroyltri-L-glutamate + L-Methionine (R04405, EC 2.1.1.14). Catalysed by 5-methyltetrahydropteroyltriglutamate--homocysteine methyltransferase: metE (KPS_002274).

Methionine degradation (module M00035, partly present):
1) L-Methionine => S-Adenosyl-L-methionine. Orthophosphate + Diphosphate + S-Adenosyl-L-methionine <=> ATP + L-Methionine + H2O (R00177, EC 2.5.1.6). Catalysed by S-adenosylmethionine synthetase: metK (KPS_003386).
2) S-Adenosyl-L-methionine => S-Adenosyl-L-homocysteine. S-Adenosyl-L-methionine + DNA cytosine <=> S-Adenosyl-L-homocysteine + 5-Methylcytosine in DNA (R04858, EC 2.1.1.37). Catalysed by DNA (cytosine-5)-methyltransferase 1: dcm (KPS_000251).
3) S-Adenosyl-L-homocysteine => L-Homocysteine. S-Adenosyl-L-homocysteine + H2O <=> Adenosine + L-Homocysteine (R00192, EC 3.13.2.1). Catalysed by adenosylhomocysteinase: ahcY (KPS_002996).
4) L-Serine + L-Homocysteine => L-Cystathionine. Reaction R01290.

Further reactions:
- 5'-Methylthioadenosine => S-Methyl-5-thio-D-ribose 1-phosphate. 5'-Methylthioadenosine + Orthophosphate <=> Adenine + S-Methyl-5-thio-D-ribose 1-phosphate (R01402, EC 2.4.2.28). Catalysed by purine-nucleoside/S-methyl-5'-thioadenosine phosphorylase / adenosine deaminase: KPS_002689.
- S-Methyl-5-thio-D-ribose 1-phosphate <=> S-Methyl-5-thio-D-ribulose 1-phosphate (R04420, EC 5.3.1.23). Catalysed by methylthioribose-1-phosphate isomerase: mtnA (KPS_002597).
- 5'-Methylthioadenosine => 5'-S-Methyl-5'-thioinosine. 5'-Methylthioadenosine + H2O <=> 5'-S-Methyl-5'-thioinosine + Ammonia (R09660, EC 3.5.4.31). Catalysed by 5-methylthioadenosine/S-adenosylhomocysteine deaminase: KPS_000669.
- L-Aspartate 4-semialdehyde => L-Homocysteine. Hydrogen sulfide + L-Aspartate 4-semialdehyde + 2 Reduced ferredoxin + 2 H+ <=> L-Homocysteine + H2O + 2 Oxidized ferredoxin (R12505, EC 2.8.1.16). Catalysed by L-aspartate semialdehyde sulfurtransferase: KPS_001748; L-aspartate semialdehyde sulfurtransferase ferredoxin: KPS_000361.
- S-Inosyl-L-homocysteine => S-Adenosyl-L-homocysteine. S-Adenosyl-L-homocysteine + H2O <=> S-Inosyl-L-homocysteine + Ammonia (R00193, EC 3.5.4.28). Catalysed by 5-methylthioadenosine/S-adenosylhomocysteine deaminase: KPS_000669.
- 2-Oxobutanoate <=> (S)-2-Aminobutanoate. (S)-2-Aminobutanoate + 2-Oxoglutarate <=> 2-Oxobutanoate + L-Glutamate (R10991, EC 2.6.1.42). Catalysed by branched-chain amino acid aminotransferase: KPS_002634, KPS_002823.
- L-Cysteine <=> Pyruvate. L-Cysteine + H2O <=> Hydrogen sulfide + Pyruvate + Ammonia (R00782, EC 4.4.1.13). Catalysed by cysteine-S-conjugate beta-lyase: KPS_002067.
- 3-Sulfino-L-alanine => 3-Sulfinylpyruvate. 3-Sulfino-L-alanine + 2-Oxoglutarate <=> 3-Sulfinylpyruvate + L-Glutamate (R02619, EC 2.6.1.1). Catalysed by aspartate aminotransferase: KPS_002518; aspartate aminotransferase: KPS_003334.
- L-Cysteine <=> Mercaptopyruvate. L-Cysteine + 2-Oxoglutarate <=> Mercaptopyruvate + Glutamate (R00896, EC 2.6.1.1). Catalysed by aspartate aminotransferase: KPS_002518; aspartate aminotransferase: KPS_003334.
- L-Cysteate <=> 3-Sulfopyruvate. L-Cysteate + 2-Oxoglutarate <=> 3-Sulfopyruvate + L-Glutamate (R02433, EC 2.6.1.1). Catalysed by aspartate aminotransferase: KPS_002518; aspartate aminotransferase: KPS_003334.
- L-Cystine => Thiocysteine. L-Cystine + H2O <=> Pyruvate + Ammonia + Thiocysteine (R02408, EC 4.4.1.13). Catalysed by cysteine-S-conjugate beta-lyase: KPS_002067.
- L-Serine => Dehydroalanine. L-Serine <=> Dehydroalanine + H2O (R00590, EC 4.3.1.17). Catalysed by L-serine dehydratase: KPS_000022.
- 3-Phosphonooxypyruvate <=> 3-Phospho-D-glycerate. 3-Phospho-D-glycerate + NAD+ <=> 3-Phosphonooxypyruvate + NADH + H+ (R01513, EC 1.1.1.95). Catalysed by D-3-phosphoglycerate dehydrogenase / 2-oxoglutarate reductase: KPS_002149.
- O-Phospho-L-serine => L-Cysteine. O-Phospho-L-serine + Hydrogen sulfide <=> L-Cysteine + Orthophosphate (R07274, EC 2.5.1.47). Catalysed by cysteine synthase: cysK.
- (2R)-3-Sulfolactate <=> 3-Sulfopyruvate. (2R)-3-Sulfolactate + NADP+ <=> 3-Sulfopyruvate + NADPH + H+ (R07137, EC 1.1.1.338). Catalysed by (2R)-3-sulfolactate dehydrogenase (NADP+): KPS_002235.
- (2R)-3-Sulfolactate => HSO3- + Pyruvate. (2R)-3-Sulfolactate <=> Pyruvate + HSO3- (R07633, EC 4.4.1.24). Catalysed by (2R)-sulfolactate sulfo-lyase subunit beta: KPS_002244.

Modules complete in this genome:
- Cysteine biosynthesis, serine => cysteine (M00021)
